Organism: Corallococcus coralloides DSM 2259. Proteins placed by automatic annotation (unreviewed entries).

Member: purine-nucleoside phosphorylase (EC 2.4.2.1). Genes: xapA (COCOR_06482, H8MT35)
  a purine D-ribonucleoside + phosphate = a purine nucleobase + alpha-D-ribose 1-phosphate [RHEA:19805]

Pathway: purine nucleoside salvage (purine metabolism) in Corallococcus coralloides DSM 2259.
